Thalassospira tepidiphila 191114_A09

Carbohydrate-active enzymes of this genome, by CAZy family (locus or protein name [GenBank protein]).
Taxonomy ID: 393657
Lineage: cellular organisms; Bacteria; Pseudomonadati; Pseudomonadota; Alphaproteobacteria; Rhodospirillales; Thalassospiraceae; Thalassospira
Glycoside Hydrolases (GH) in 14 proteins; GlycosylTransferases (GT) in 50 proteins; Carbohydrate Esterases (CE) in 3 proteins; Carbohydrate-Binding Modules (CBM) in 2 proteins

GH1
  MACH10_38240 [BDW98139.1]
GH3
  MACH10_17950 [BDW96110.1]
GH13
  MACH10_14180 [BDW95733.1]
GH23
  MACH10_32380 [BDW97553.1]
  MACH10_16120 [BDW95927.1]
GH63
  MACH10_05490 [BDW94864.1]
GH73
  MACH10_11180 [BDW95433.1]
GH102
  MACH10_37630 [BDW98078.1]
GH103
  MACH10_17400 (MltB) [BDW96055.1]
GH114
  MACH10_38940 [BDW98209.1]
GH186
  MACH10_36170 (MdoG) [BDW97932.1]
  MACH10_06600 (MdoD) [BDW94975.1]
GH191
  MACH10_12510 [BDW95566.1]
GHnc
  MACH10_37110 [BDW98026.1]
GT1
  MACH10_19140 [BDW96229.1]
  MACH10_19180 [BDW96233.1]
  MACH10_09450 [BDW95260.1]
GT2
  MACH10_37040 [BDW98019.1]
  MACH10_00430 [BDW94358.1]
  MACH10_09130 (fragment) [BDW95228.1]
  MACH10_30880 (DmT) [BDW97403.1]
  MACH10_27860 [BDW97101.1]
  MACH10_19570 [BDW96272.1]
  MACH10_36700 [BDW97985.1]
  MACH10_23040 [BDW96619.1]
  MACH10_36160 [BDW97931.1]
GT4
  MACH10_31050 (fragment) [BDW97420.1]
  MACH10_06750 [BDW94990.1]
  MACH10_00450 (WgeD) [BDW94360.1]
  MACH10_31100 (fragment) [BDW97425.1]
  MACH10_09170 [BDW95232.1]
  MACH10_09180 [BDW95233.1]
  MACH10_09120 [BDW95227.1]
  MACH10_00380 (WgcA) [BDW94353.1]
  MACH10_35720 (fragment) [BDW97887.1]
  MACH10_19170 (RedB) [BDW96232.1]
  MACH10_27850 [BDW97100.1]
  MACH10_31170 (fragment) [BDW97432.1]
  MACH10_19160 [BDW96231.1]
  MACH10_00480 (WgeG) [BDW94363.1]
  MACH10_31250 (fragment) [BDW97440.1]
GT9
  MACH10_35710 [BDW97886.1]
  MACH10_27870 [BDW97102.1]
GT19
  MACH10_15770 (LpxB) [BDW95892.1]
GT26
  MACH10_09190 [BDW95234.1]
GT28
  MACH10_28590 (MurG) [BDW97174.1]
GT30
  MACH10_06710 [BDW94986.1]
GT41
  MACH10_21740 [BDW96489.1]
  MACH10_33690 [BDW97684.1]
  MACH10_19590 [BDW96274.1]
  MACH10_33680 [BDW97683.1]
  MACH10_13510 [BDW95666.1]
GT51
  MACH10_00650 (PbpC) [BDW94380.1]
  MACH10_12850 [BDW95600.1]
  MACH10_00640 [BDW94379.1]
GT81
  MACH10_14210 [BDW95736.1]
GT102
  MACH10_20480 (fragment) [BDW96363.1]
GT119
  MACH10_28580 [BDW97173.1]
  MACH10_25260 [BDW96841.1]
GTnc
  MACH10_31230 (fragment) [BDW97438.1]
  MACH10_00470 (WgeF) [BDW94362.1]
  MACH10_31090 [BDW97424.1]
GTnc+GT4
  MACH10_11000 [BDW95415.1]
CE4
  MACH10_34460 [BDW97761.1]
CE9
  MACH10_17690 [BDW96084.1]
CE11
  MACH10_28680 (LpxC) [BDW97183.1]
CBM50
  MACH10_08880 [BDW95203.1]
  MACH10_17840 [BDW96099.1]